A KEGG organism pathway
Organism: Pseudoxanthomonas japonensis (Prokaryotes > Bacteria > other Gammaproteobacteria > Pseudoxanthomonas)
Genes are placed on KEGG's reference pathway by orthology. The organism may not use every step.
Only part of this genome's gene assignments is listed here.

## Reaction sequence 1
(1) GTP => 2,5-Diamino-6-(5-phospho-D-ribosylamino)pyrimidin-4(3H)-one. GTP + 4 H2O <=> Formate + 2,5-Diamino-6-(5-phospho-D-ribosylamino)pyrimidin-4(3H)-one + 2 Orthophosphate (R00425, EC 3.5.4.25). Catalysed by 3,4-dihydroxy 2-butanone 4-phosphate synthase / GTP cyclohydrolase II: ribB (LAG73_13840).
(2) 2,5-Diamino-6-(5-phospho-D-ribosylamino)pyrimidin-4(3H)-one => 5-Amino-6-(5'-phosphoribosylamino)uracil. 2,5-Diamino-6-(5-phospho-D-ribosylamino)pyrimidin-4(3H)-one + H2O <=> 5-Amino-6-(5'-phosphoribosylamino)uracil + Ammonia (R03459, EC 3.5.4.26). Catalysed by diaminohydroxyphosphoribosylaminopyrimidine deaminase / 5-amino-6-(5-phosphoribosylamino)uracil reductase: ribD (LAG73_13855).
(3) 5-Amino-6-(5'-phosphoribosylamino)uracil => 5-Amino-6-(5'-phospho-D-ribitylamino)uracil. 5-Amino-6-(5'-phospho-D-ribitylamino)uracil + NADP+ <=> 5-Amino-6-(5'-phosphoribosylamino)uracil + NADPH + H+ (R03458, EC 1.1.1.193). Catalysed by diaminohydroxyphosphoribosylaminopyrimidine deaminase / 5-amino-6-(5-phosphoribosylamino)uracil reductase: ribD.
(4) 5-Amino-6-(5'-phospho-D-ribitylamino)uracil => 5-Amino-6-(1-D-ribitylamino)uracil. 5-Amino-6-(5'-phospho-D-ribitylamino)uracil + H2O <=> 5-Amino-6-(1-D-ribitylamino)uracil + Orthophosphate (R07280, EC 3.1.3.104). Catalysed by FMN hydrolase / 5-amino-6-(5-phospho-D-ribitylamino)uracil phosphatase: LAG73_00935.
(5) New starting compound: D-Ribulose 5-phosphate => L-3,4-Dihydroxybutan-2-one 4-phosphate. D-Ribulose 5-phosphate <=> L-3,4-Dihydroxybutan-2-one 4-phosphate + Formate (R07281, EC 4.1.99.12). Catalysed by 3,4-dihydroxy 2-butanone 4-phosphate synthase / GTP cyclohydrolase II: ribB.
(6) 5-Amino-6-(1-D-ribitylamino)uracil + L-3,4-Dihydroxybutan-2-one 4-phosphate => 6,7-Dimethyl-8-(D-ribityl)lumazine. 5-Amino-6-(1-D-ribitylamino)uracil + L-3,4-Dihydroxybutan-2-one 4-phosphate <=> 6,7-Dimethyl-8-(D-ribityl)lumazine + 2 H2O + Orthophosphate (R04457, EC 2.5.1.78). Catalysed by 6,7-dimethyl-8-ribityllumazine synthase: ribH (LAG73_13835).
(7) 6,7-Dimethyl-8-(D-ribityl)lumazine => Riboflavin. 2 6,7-Dimethyl-8-(D-ribityl)lumazine <=> Riboflavin + 5-Amino-6-(1-D-ribitylamino)uracil (R00066, EC 2.5.1.9). Catalysed by riboflavin synthase: LAG73_13845.
(8) Riboflavin => FMN. ATP + Riboflavin <=> ADP + FMN (R00549, EC 2.7.1.26). Catalysed by riboflavin kinase / FMN adenylyltransferase: LAG73_04320.
(9) FMN => FAD. ATP + FMN <=> Diphosphate + FAD (R00161, EC 2.7.7.2). Catalysed by riboflavin kinase / FMN adenylyltransferase: LAG73_04320.

## Further reactions
  FMN => Riboflavin. FMN + H2O <=> Riboflavin + Orthophosphate (R00548, EC 3.1.3.102). Catalysed by FMN hydrolase / 5-amino-6-(5-phospho-D-ribitylamino)uracil phosphatase: LAG73_00935.
  Dimethylallyl diphosphate => Dimethylallyl phosphate. Dimethylallyl diphosphate + H2O <=> Dimethylallyl phosphate + Orthophosphate (R12896, EC 3.6.1.-). Catalysed by ADP-ribose diphosphatase: LAG73_12945.

Name of this pathway: Riboflavin metabolism - Pseudoxanthomonas japonensis
KEGG pathway pjp00740
Class: Metabolism > Metabolism of cofactors and vitamins

## Modules complete in this genome
  Riboflavin biosynthesis, plants and bacteria, GTP => riboflavin/FMN/FAD (M00125)
